Thiamine diphosphate biosynthesis in Rhodoferax koreensis

Class: Cofactor biosynthesis. Proteins placed by automatic annotation (unreviewed entries).

Sub-pathway: thiamine diphosphate from thiamine phosphate
Step 1 of 1: thiamine-phosphate kinase (EC 2.7.4.16). Genes: thiL (RD110_04135, A0A1P8JRV5)
  thiamine phosphate + ATP = thiamine diphosphate + ADP [RHEA:15913]

Not placed at a step:
Member: phosphomethylpyrimidine synthase (EC 4.1.99.17). Genes: thiC (RD110_15490, A0A1P8JXG0)
  5-amino-1-(5-phospho-beta-D-ribosyl)imidazole + S-adenosyl-L-methionine = 4-amino-2-methyl-5-(phosphooxymethyl)pyrimidine + CO + 5'-deoxyadenosine + formate + L-methionine + 3 H(+) [RHEA:24840]
Member: thiazole synthase (EC 2.8.1.10). Genes: thiG (RD110_15955, A0A1P8JXM4)
  [ThiS sulfur-carrier protein]-C-terminal-Gly-aminoethanethioate + 2-iminoacetate + 1-deoxy-D-xylulose 5-phosphate = [ThiS sulfur-carrier protein]-C-terminal Gly-Gly + 2-[(2R,5Z)-2-carboxy-4-methylthiazol-5(2H)-ylidene]ethyl phosphate + 2 H2O + H(+) [RHEA:26297]
Other members. Genes: RD110_05935 (A0A1P8JSS7), RD110_15940 (A0A1P8JXM6)
